DTDP-L-rhamnose biosynthesis in Cutibacterium avidum ATCC 25577

Class: Carbohydrate biosynthesis. Proteins placed by automatic annotation (unreviewed entries).

Other members. Genes: rfbD (HMPREF9153_1228, G4CXH1)
